A KEGG organism pathway
Organism: Branchiostoma belcheri (Belcher's lancelet) (Eukaryotes > Animals > other Chordates > Cephalochordates)
The steps and any description are KEGG's general ones. This genome's genes are matched to them by orthology.

[Reactions]
Tn antigen => Thomsen-Friedenreich antigen. UDP-D-galactose + Tn antigen <=> UDP + Thomsen-Friedenreich antigen (R05908, EC 2.4.1.122). Catalysed by glycoprotein-N-acetylgalactosamine 3-beta-galactosyltransferase: 109478771.
Thomsen-Friedenreich antigen => (Gal)1 (GalNAc)1 (GlcNAc)1 (Ser/Thr)1. UDP-N-acetyl-D-glucosamine + Thomsen-Friedenreich antigen <=> UDP + G00025 (R05912, EC 2.4.1.102). Catalysed by beta-1,6-N-acetylglucosaminyltransferase 4: 109482589.
(GalNAc)1 (GlcNAc)1 (Ser/Thr)1 => (Gal)1 (GalNAc)1 (GlcNAc)1 (Ser/Thr)1. UDP-D-galactose + G00031 <=> UDP + G00032 (R07628, EC 2.4.1.-). Catalysed by beta-1,4-galactosyltransferase 5: 109480542.

Name of this pathway: Mucin type O-glycan biosynthesis - Branchiostoma belcheri (Belcher's lancelet)
KEGG pathway bbel00512
Class: Metabolism > Glycan biosynthesis and metabolism
